Organism: Hanseniaspora opuntiae. Proteins placed by automatic annotation (unreviewed entries).

Sub-pathway: phosphatidylethanolamine from CDP-diacylglycerol
Step 1 of 2: CDP-diacylglycerol--serine O-phosphatidyltransferase (EC 2.7.8.8). Genes: AWRI3578_g1461 (A0A1E5RLD6)
  a CDP-1,2-diacyl-sn-glycerol + L-serine = a 1,2-diacyl-sn-glycero-3-phospho-L-serine + CMP + H(+) [RHEA:16913]
Step 2 of 2: phosphatidylserine decarboxylase (EC 4.1.1.65). Genes: PSD1 (AWRI3578_g2180, A0A1E5RN98)
  a 1,2-diacyl-sn-glycero-3-phospho-L-serine + H(+) = a 1,2-diacyl-sn-glycero-3-phosphoethanolamine + CO2 [RHEA:20828]

Not placed at a step:
Other members. Genes: AWRI3578_g3975 (A0A1E5R2X8)

Pathway: phosphatidylethanolamine biosynthesis (phospholipid metabolism) in Hanseniaspora opuntiae.
